DTTP biosynthesis in Neptunomonas concharum

Class: Pyrimidine metabolism. Proteins placed by automatic annotation (unreviewed entries).

Member: thymidylate synthase (EC 2.1.1.45). Genes: thyA (F0U83_15885, A0A5P1RFT7)
  dUMP + (6R)-5,10-methylene-5,6,7,8-tetrahydrofolate = 7,8-dihydrofolate + dTMP [RHEA:12104]
